A KEGG organism pathway
Organism: Rheinheimera sp. D18 (Prokaryotes > Bacteria > other Gammaproteobacteria > Rheinheimera)
The steps and any description are KEGG's general ones. This genome's genes are matched to them by orthology.

Reactions
Propenoyl-CoA <=> 3-Hydroxypropionyl-CoA. 3-Hydroxypropionyl-CoA <=> Propenoyl-CoA + H2O (R03045, EC 4.2.1.17). Catalysed by 3-hydroxyacyl-CoA dehydrogenase / enoyl-CoA hydratase / 3-hydroxybutyryl-CoA epimerase: fadJ (E0Z06_08640); 3-hydroxyacyl-CoA dehydrogenase / enoyl-CoA hydratase / 3-hydroxybutyryl-CoA epimerase / enoyl-CoA isomerase: fadB (E0Z06_00095).
3-Oxopropanoate => Acetyl-CoA. 3-Oxopropanoate + CoA + NAD+ <=> Acetyl-CoA + CO2 + NADH + H+ (R00705, EC 1.2.1.18, 1.2.1.27). Catalysed by malonate-semialdehyde dehydrogenase (acetylating) / methylmalonate-semialdehyde dehydrogenase: E0Z06_05785.
3-Oxopropanoate => Acetyl-CoA. 3-Oxopropanoate + CoA + NADP+ <=> Acetyl-CoA + CO2 + NADPH + H+ (R00706, EC 1.2.1.18). Catalysed by malonate-semialdehyde dehydrogenase (acetylating) / methylmalonate-semialdehyde dehydrogenase: E0Z06_05785.
beta-Alanine => Pantothenate. ATP + (R)-Pantoate + beta-Alanine <=> AMP + Diphosphate + Pantothenate (R02473, EC 6.3.2.1). Catalysed by pantoate--beta-alanine ligase: E0Z06_03670.

This pathway is beta-Alanine metabolism - Rheinheimera sp. D18.
KEGG pathway rhh00410
Class: Metabolism > Metabolism of other amino acids
